Organism: Serratia odorifera DSM 4582. Proteins placed by automatic annotation (unreviewed entries).

Sub-pathway: pyridoxal 5'-phosphate from pyridoxal
Step 1 of 1: pyridoxal kinase (EC 2.7.1.35). Genes: pdxY (HMPREF0758_3897, D4E6U7)
  pyridoxal + ATP = pyridoxal 5'-phosphate + ADP + H(+) [RHEA:10224]

Sub-pathway: pyridoxal 5'-phosphate from pyridoxine 5'-phosphate
Step 1 of 1: pyridoxal 5'-phosphate synthase (EC 1.4.3.5). Genes: pdxH (HMPREF0758_3900, D4E6V0)
  pyridoxine 5'-phosphate + O2 = pyridoxal 5'-phosphate + H2O2 [RHEA:15149]
  pyridoxamine 5'-phosphate + O2 + H2O = pyridoxal 5'-phosphate + H2O2 + NH4(+) [RHEA:15817]

Pathway: pyridoxal 5'-phosphate salvage (cofactor metabolism) in Serratia odorifera DSM 4582.
